A KEGG organism pathway
Organism: Mycobacterium burgundiense (Prokaryotes > Bacteria > Actinomycetota > Mycolicibacterium)
Projected from a reference pathway through KEGG orthologs, so not all of it need apply to this organism.
Only part of this genome's gene assignments is listed here.

Genes:
ligA (MU0053_003285): (GenBank) NAD-dependent DNA ligase LigA [K01972; EC 6.5.1.2]
dnaE (MU0053_002647): (GenBank) DNA polymerase III subunit alpha [K02337; EC 2.7.7.7]
dnaN (MU0053_000002): (GenBank) DNA polymerase III subunit beta [K02338; EC 2.7.7.7]
MU0053_001729: DNA polymerase III subunit delta [K02340; EC 2.7.7.7]
MU0053_000319: DNA polymerase III subunit delta' [K02341; EC 2.7.7.7]
MU0053_000229: DEDDh family exonuclease [K02342; EC 2.7.7.7]
MU0053_002065: DEDD exonuclease domain-containing protein [K02342; EC 2.7.7.7]
MU0053_000219: DNA polymerase III subunits gamma/tau [K02343; EC 2.7.7.7]
xseA (MU0053_001028): (GenBank) exodeoxyribonuclease VII large subunit [K03601; EC 3.1.11.6]
MU0053_001027: exodeoxyribonuclease VII small subunit [K03602; EC 3.1.11.6]
pcrA (MU0053_000807): (GenBank) DNA helicase PcrA [K03657; EC 5.6.2.4]
MU0053_003492: ATP-dependent DNA helicase UvrD2 [K03657; EC 5.6.2.4]
MU0053_003497: UvrD-helicase domain-containing protein [K03657; EC 5.6.2.4]

The pathway described above: Mismatch repair - Mycobacterium burgundiense
KEGG pathway mbug03430
Class: Genetic Information Processing > Replication and repair
